Pathway: Nitrogen metabolism - Tripterygium wilfordii (thunder duke vine)
KEGG pathway twl00910
Organism: Tripterygium wilfordii (thunder duke vine) (Eukaryotes > Plants > Eudicots > Bittersweet family)
Derived from the reference map by orthology, which does not show that the pathway is active here.
Class: Metabolism > Energy metabolism

The biological process of the nitrogen cycle is a complex interplay among many microorganisms catalyzing different reactions, where nitrogen is found in various oxidation states ranging from +5 in nitrate to -3 in ammonia. The core nitrogen cycle involves four reduction pathways and two oxidation pathways. Nitrogen fixation is the process of reducing atmospheric molecular nitrogen to ammonia, a biologically useful reduced form incorporated into amino acids and other vital compounds. The ability of fixing atmospheric nitrogen by the nitrogenase enzyme complex is present in restricted prokaryotes (diazotrophs). The other reduction pathways are assimilatory nitrate reduction and dissimilatory nitrate reduction both for conversion to ammonia, and denitrification. Denitrification is a respiration in which nitrate or nitrite is reduced as a terminal electron acceptor under low oxygen or anoxic conditions, producing gaseous nitrogen compounds (N2, NO and N2O) to the atmosphere. The two oxidation pathways are nitrification and anaerobic ammonium oxidation (anammox). Nitrification is the oxidation of ammonia (NH3) with oxygen into nitrite followed by the oxidation of nitrite into nitrate. The first step is performed by ammonia-oxidizing microorganisms (e.g., Nitrosomonas and Nitrosococcus) and the second step by nitrite-oxidizing microorganisms (e.g., Nitrobacter). Anammox is a biochemical process of oxidizing ammonium (NH4+) into dinitrogen gas (N2) using nitrite as an electron acceptor. It occurs in the anammoxosome, a membrane bound compartment inside the cytoplasm, of anammox bacteria (e.g., Planctomycetes).

Assimilatory nitrate reduction, nitrate => ammonia (module M00531, complete in this genome):
Step 1: Nitrate => Nitrite. Nitrite + NAD+ + H2O <=> Nitrate + NADH + H+ (R00794, EC 1.7.1.1, 1.7.1.2). Catalysed by nitrate reductase (NAD(P)H): 120009223. Alternatively: Nitrite + NADP+ + H2O <=> Nitrate + NADPH + H+ (R00796, EC 1.7.1.2, 1.7.1.3). Catalysed by nitrate reductase (NAD(P)H): 120009223.
Step 2: Nitrite => Ammonia. Ammonia + 2 H2O + 6 Oxidized ferredoxin <=> Nitrite + 6 Reduced ferredoxin + 6 H+ (R00790, EC 1.7.7.1). Catalysed by ferredoxin-nitrite reductase: 120014583.

Further reactions:
  Ammonia => L-Glutamine. ATP + L-Glutamate + Ammonia <=> ADP + Orthophosphate + L-Glutamine (R00253, EC 6.3.1.2). Catalysed by glutamine synthetase: 120012169, 120014708, 119980325, 119993949, 119995489, 119998185.
  L-Glutamine => L-Glutamate. 2 L-Glutamate + 2 Oxidized ferredoxin <=> L-Glutamine + 2-Oxoglutarate + 2 Reduced ferredoxin + 2 H+ (R00021, EC 1.4.7.1). Catalysed by glutamate synthase (ferredoxin): 119992974, 119998497.
  L-Glutamate <=> Ammonia. L-Glutamate + NAD+ + H2O <=> 2-Oxoglutarate + Ammonia + NADH + H+ (R00243, EC 1.4.1.3). Catalysed by glutamate dehydrogenase (NAD(P)+): 120003249, 119993818, 119984806.
  L-Glutamate <=> Ammonia. L-Glutamate + NADP+ + H2O <=> 2-Oxoglutarate + Ammonia + NADPH + H+ (R00248, EC 1.4.1.3, 1.4.1.4). Catalysed by glutamate dehydrogenase (NAD(P)+): 120003249, 119993818, 119984806; glutamate dehydrogenase (NADP+): 120002307.
  L-Glutamine => L-Glutamate. 2 L-Glutamate + NAD+ <=> L-Glutamine + 2-Oxoglutarate + NADH + H+ (R00093, EC 1.4.1.14). Catalysed by glutamate synthase (NADH): 120003889, 119984320.
  CO2 => HCO3-. HCO3- + H+ <=> CO2 + H2O (R10092, EC 4.2.1.1). Catalysed by carbonic anhydrase: 119999539, 119983763, 120009265, 120009973; carbonic anhydrase: 120002027, 120013484, 120002893, 119981681, 119994987, 119995634, 119995689, 119995702, 119998943.
  HCO3- + Cyanate => Carbamate. Cyanate + H+ + HCO3- <=> CO2 + Carbamate (R03546, EC 4.2.1.104). Catalysed by cyanate lyase: 120014660, 120014663.
  Formamide => Ammonia + Formate. Formamide + H2O <=> Formate + Ammonia (R00524, EC 3.5.1.49). Catalysed by formamidase: 120015530.

Other genes on the map:
  119999402: high affinity nitrate transporter 2.7 [K02575]
  119999685: high affinity nitrate transporter 2.5 [K02575]
  120001867: high-affinity nitrate transporter 2.1-like [K02575]
  119992031: high-affinity nitrate transporter 2.1-like [K02575]

Compounds on the reference map, across all species:
Oxygen; CO2; Ammonia; L-Glutamate; Formate; L-Glutamine; Nitrite; Carbamoyl phosphate; Hydroxylamine; Nitrate; HCO3-; Formamide; Nitric oxide; Nitrogen; Nitrile; Nitrous oxide; Cyanate; Carbamate; Hydrazine; Nitroalkane

Modules complete in this genome:
  Assimilatory nitrate reduction, nitrate => ammonia (M00531)

Related pathways:
  Arginine biosynthesis; Alanine, aspartate and glutamate metabolism; Cyanoamino acid metabolism; Glyoxylate and dicarboxylate metabolism
